Phosphatidylinositol phosphate biosynthesis in Saccharomonospora marina XMU15

Class: Phospholipid metabolism. Proteins placed by automatic annotation (unreviewed entries).

Member. Genes: SacmaDRAFT_3410 (H5XBR0)
  a CDP-1,2-diacyl-sn-glycerol + 1D-myo-inositol 3-phosphate = a 1,2-diacyl-sn-glycero-3-phospho-(1D-myo-inositol-3-phosphate) + CMP + H(+) [RHEA:60504]
  1,2-di-(9Z-octadecenoyl)-sn-glycero-3-cytidine-5'-diphosphate + 1D-myo-inositol 3-phosphate = 1,2-di-(9Z-octadecenoyl)-sn-glycero-3-phospho-(1D-myo-inositol-3-phosphate) + CMP + H(+) [RHEA:61216]
